Bifidobacterium animalis subsp. lactis BLC1
===========================================

Carbohydrate-active enzymes of this genome, by CAZy family (locus or protein name [GenBank protein]).
Taxonomy ID: 1075106
Lineage: cellular organisms; Bacteria; Bacillati; Actinomycetota; Actinomycetes; Bifidobacteriales; Bifidobacteriaceae; Bifidobacterium; Bifidobacterium animalis; Bifidobacterium animalis subsp. lactis
Glycoside Hydrolases (GH) in 37 proteins; GlycosylTransferases (GT) in 32 proteins; Carbohydrate Esterases (CE) in 5 proteins; Carbohydrate-Binding Modules (CBM) in 8 proteins

GH1
  BLC1_0142 [AEN75925.1]
GH2
  BLC1_0258 [AEN76040.1]
  BLC1_0457 [AEN76236.1]
GH3
  BLC1_0041 [AEN75825.1]
  BLC1_1495 [AEN77263.1]
  BLC1_0982 [AEN76757.2]
GH5+CBM10
  BLC1_1405 [AEN77175.1]
GH13
  BLC1_1535 [AEN77299.1]
  BLC1_0911 [AEN76687.1]
  BLC1_1510 [AEN77278.1]
  BLC1_0129 [AEN75912.1]
  BLC1_1088 [AEN76862.1]
  BLC1_1411 [AEN77181.2]
  BLC1_0882 (fragment) [AEN76660.1]
GH25
  BLC1_1465 [AEN77233.1]
  BLC1_1464 [AEN77232.1]
GH30
  BLC1_1375 [AEN77145.1]
  BLC1_0046 [AEN75829.1]
GH32
  BLC1_1203 [AEN76975.1]
GH36
  BLC1_1538 [AEN77302.1]
  BLC1_1543 [AEN77307.1]
  BLC1_1483 [AEN77251.1]
GH42
  BLC1_0047 [AEN75830.1]
  BLC1_0464 [AEN76243.1]
GH43
  BLC1_0488 [AEN76267.1]
GH43+CBM91
  BLC1_0493 [AEN76272.1]
  BLC1_0496 [AEN76275.1]
GH51
  BLC1_0058 [AEN75841.1]
GH77
  BLC1_1511 [AEN77279.1]
  BLC1_0355 [AEN76137.1]
GH94
  BLC1_1378 (fragment) [AEN77148.1]
GH127
  BLC1_1531 [AEN77295.1]
GHnc
  BLC1_1327 [AEN77098.1]
GT1
  BLC1_1358 (fragment) [AEN77129.1]
GT2
  BLC1_1463 [AEN77231.1]
  BLC1_1311 [AEN77082.1]
  BLC1_1331 [AEN77102.1]
  BLC1_0468 [AEN76247.1]
  BLC1_1336 [AEN77107.1]
  BLC1_1458 [AEN77226.1]
  BLC1_1341 [AEN77112.1]
  BLC1_1359 [AEN77130.1]
  BLC1_1339 [AEN77110.1]
  BLC1_1473 [AEN77241.1]
  BLC1_1348 [AEN77119.1]
  BLC1_0470 [AEN76249.1]
  BLC1_1338 [AEN77109.1]
  BLC1_1360 [AEN77131.1]
  BLC1_1343 [AEN77114.1]
  BLC1_1460 [AEN77228.1]
GT4
  BLC1_0588 [AEN76366.1]
  BLC1_1057 [AEN76831.1]
  BLC1_0848 [AEN76626.1]
  BLC1_0788 [AEN76566.2]
GT28
  BLC1_1160 [AEN76932.1]
GT35
  BLC1_0069 [AEN75852.1]
GT39
  BLC1_1491 [AEN77259.1]
GT51
  BLC1_0209 [AEN75992.1]
  BLC1_1314 [AEN77085.1]
GT111
  BLC1_1342 [AEN77113.1]
GT119
  BLC1_1161 [AEN76933.1]
  BLC1_0080 [AEN75863.1]
GT127
  BLC1_1340 [AEN77111.1]
GTnc
  BLC1_0959 [AEN76734.1]
  BLC1_1344 [AEN77115.1]
CE2
  BLC1_0141 [AEN75924.1]
CE4
  BLC1_0163 [AEN75946.1]
  BLC1_0118 [AEN75901.1]
CE20
  BLC1_0494 [AEN76273.1]
CEnc
  BLC1_0448 [AEN76227.2]
CBM23
  BLC1_0012 [AEN75797.1]
CBM48+GH13
  BLC1_0358 [AEN76140.1]
  BLC1_1506 [AEN77274.1]
  BLC1_0934 [AEN76710.1]
  BLC1_0952 [AEN76727.1]